A KEGG organism pathway
Organism: Cryptococcus depauperatus (Eukaryotes > Fungi > Basidiomycetes > Tremellomycetes)
Projected from a reference pathway through KEGG orthologs, so not all of it need apply to this organism.

Reactions
* Selenate => Adenylyl selenate. ATP + Selenate <=> Diphosphate + Adenylyl selenate (R04929, EC 2.7.7.4). Catalysed by sulfate adenylyltransferase: L203_101610 (91085823).
* Se-Methyl-L-selenocysteine => Methaneselenol. Se-Methyl-L-selenocysteine + H2O <=> Pyruvate + Ammonia + Methaneselenol (R09366, EC 4.4.1.1). Catalysed by cystathionine gamma-lyase: L203_105106 (91089315).
* L-Selenocysteine => L-Selenocystathionine. O-Phosphorylhomoserine + L-Selenocysteine <=> L-Selenocystathionine + Orthophosphate (R04944, EC 2.5.1.48). Catalysed by cystathionine gamma-synthase: L203_100927 (91085141).
* Selenohomocysteine => L-Selenomethionine. Selenohomocysteine + 5-Methyltetrahydropteroyltri-L-glutamate <=> L-Selenomethionine + Tetrahydropteroyltri-L-glutamate (R09365, EC 2.1.1.14). Catalysed by 5-methyltetrahydropteroyltriglutamate--homocysteine methyltransferase: L203_102527 (91086739).
* L-Selenomethionine => Methaneselenol. L-Selenomethionine + H2O <=> Methaneselenol + Ammonia + 2-Oxobutanoate (R04770, EC 4.4.1.1). Catalysed by cystathionine gamma-lyase: L203_105106.
* L-Selenomethionine => Selenomethionyl-tRNA(Met). ATP + L-Selenomethionine + tRNA(Met) <=> AMP + Diphosphate + Selenomethionyl-tRNA(Met) (R04773, EC 6.1.1.10). Catalysed by methionyl-tRNA synthetase: L203_103275 (91087486), L203_105821 (91090030).
* L-Selenocysteine => L-Selenocystathionine. O-Succinyl-L-homoserine + L-Selenocysteine <=> L-Selenocystathionine + Succinate (R04946, EC 2.5.1.48). Catalysed by cystathionine gamma-synthase: L203_100927.

Name of this pathway: Selenocompound metabolism - Cryptococcus depauperatus
KEGG pathway cdep00450
Class: Metabolism > Metabolism of other amino acids
